MapMan bin: Cell cycle organisation > mitosis and meiosis > meiotic recombination > DNA strand exchange > RAD51c-XRCC3 accessory DSB repair heterodimer > component RAD51C
Species: Setaria viridis
Database: MapMan bin assignment (PLAZA 5.0)
Identifier: 13.3.5.4.3.1
Parent bin: Cell cycle organisation > mitosis and meiosis > meiotic recombination > DNA strand exchange > RAD51c-XRCC3 accessory DSB repair heterodimer

Genes assigned to this bin (1):
- LOC117855042 (DNA repair protein RAD51 homolog 3)
